One subsystem of AGORA2 Leuconostoc citreum LBAE E16, a genome-scale metabolic model of Leuconostoc citreum LBAE E16, version 2.01: 13 reactions and 7 genes.
Reactions are grouped by the subsystem they have in other AGORA2 strains.

reaction | equation | compartment | EC | gene rule | PMID
Maltodextrin glucosidase (dextrin) | Dextrin + 5 H2O -> 6 D-glucose | cytoplasm | 3.2.1.20 | LEUCOE16_RS02050 or LEUCOE16_RS00455 or LEUCOE16_RS02040 | -
Maltose phosphorylase | Maltose + phosphate <-> beta D-Glucose 1-phosphate + D-glucose | cytoplasm | 2.4.1.8 | (LEUCOE16_RS08915 or LEUCOE16_RS02065 or LEUCOE16_RS08815) and (LEUCOE16_RS08815 or LEUCOE16_RS02065 or LEUCOE16_RS08915) | -
alpha,alpha-Trehalose:orthophosphate beta-D-glucosyltransferase | phosphate + Trehalose <-> beta D-Glucose 1-phosphate + D-glucose | cytoplasm | 2.4.1.64 | (LEUCOE16_RS08915 or LEUCOE16_RS08815 or LEUCOE16_RS02065) and (LEUCOE16_RS02065 or LEUCOE16_RS08815 or LEUCOE16_RS08915) | -
beta-fructofuranosidase | H2O + Sucrose 6-phosphate -> D-Fructose + D-Glucose 6-phosphate | cytoplasm | 3.2.1.26 | - | -
trehalose 6-phosphate:phosphate b-D-glucosyltransferase | phosphate + alpha,alpha-Trehalose 6-phosphate <-> D-Glucose 1-phosphate + D-Glucose 6-phosphate | cytoplasm | 2.4.1.216 | LEUCOE16_RS00335 | -
Isomaltose 6-alpha-D-glucanohydrolase | H2O + Isomaltose, Brachiose -> 2 D-glucose | cytoplasm | 3.2.1.10 | LEUCOE16_RS00455 or LEUCOE16_RS02040 or LEUCOE16_RS02050 | -
maltose-6-phosphate hydrolase | H2O + Maltose 6-phosphate -> D-Glucose 6-phosphate + D-glucose | cytoplasm | 3.2.1.122 | - | -
Maltodextrin glucosidase (maltoheptaose) | H2O + maltoheptaose -> D-glucose + Maltohexaose | cytoplasm | 3.2.1.1 | LEUCOE16_RS02050 or LEUCOE16_RS02040 or LEUCOE16_RS00455 | -
Maltodextrin glucosidase (maltohexaose) | H2O + Maltohexaose -> D-glucose + maltopentaose | cytoplasm | 3.2.1.1 | LEUCOE16_RS02050 or LEUCOE16_RS00455 or LEUCOE16_RS02040 | -
Maltodextrin glucosidase (maltopentaose) | H2O + maltopentaose -> D-glucose + Maltotetraose | cytoplasm | 3.2.1.1 | LEUCOE16_RS02050 or LEUCOE16_RS02040 or LEUCOE16_RS00455 | -
Maltodextrin glucosidase (maltotetraose) | H2O + Maltotetraose -> D-glucose + maltotriose | cytoplasm | 3.2.1.1 | LEUCOE16_RS02040 or LEUCOE16_RS00455 or LEUCOE16_RS02050 | -
Maltodextrin Glucosidase (Maltotriose) | H2O + maltotriose -> D-glucose + Maltose | cytoplasm | 3.2.1.20 | LEUCOE16_RS02050 or LEUCOE16_RS00455 or LEUCOE16_RS02040 | -
Alpha-Glucosidase | H2O + Maltose -> 2 D-glucose | cytoplasm | 3.2.1.20 | LEUCOE16_RS02050 or LEUCOE16_RS00455 or LEUCOE16_RS02040 | -

Subsystem: Starch and sucrose metabolism